# Pyruvate metabolism - Thioalkalivibrio versutus
KEGG pathway tvr00620
Organism: Thioalkalivibrio versutus (Prokaryotes > Bacteria > other Gammaproteobacteria > Thioalkalivibrio)
The steps and any description are KEGG's general ones. This genome's genes are matched to them by orthology.
Class: Metabolism > Carbohydrate metabolism

## Pyruvate oxidation, pyruvate => acetyl-CoA (module M00307, complete in this genome)
1. Pyruvate + Thiamin diphosphate => 2-(alpha-Hydroxyethyl)thiamine diphosphate. Pyruvate + Thiamin diphosphate <=> 2-(alpha-Hydroxyethyl)thiamine diphosphate + CO2 (R00014, EC 1.2.4.1). Catalysed by pyruvate dehydrogenase E1 component: aceE (TVD_12050).
2. 2-(alpha-Hydroxyethyl)thiamine diphosphate + Enzyme N6-(lipoyl)lysine <=> [Dihydrolipoyllysine-residue acetyltransferase] S-acetyldihydrolipoyllysine + Thiamin diphosphate (R03270, EC 1.2.4.1). Catalysed by pyruvate dehydrogenase E1 component: aceE.
3. [Dihydrolipoyllysine-residue acetyltransferase] S-acetyldihydrolipoyllysine <=> Acetyl-CoA + Enzyme N6-(dihydrolipoyl)lysine. Acetyl-CoA + Enzyme N6-(dihydrolipoyl)lysine <=> CoA + [Dihydrolipoyllysine-residue acetyltransferase] S-acetyldihydrolipoyllysine (R02569, EC 2.3.1.12). Catalysed by pyruvate dehydrogenase E2 component (dihydrolipoyllysine-residue acetyltransferase): TVD_12045.
- Alternative to steps 1-3: Pyruvate => Acetyl-CoA. Pyruvate + CoA + NAD+ <=> Acetyl-CoA + CO2 + NADH + H+ (R00209, EC 1.2.1.104). Catalysed by pyruvate dehydrogenase E1 component: aceE; dihydrolipoyl dehydrogenase: TVD_10160, TVD_12040; pyruvate dehydrogenase E2 component (dihydrolipoyllysine-residue acetyltransferase): TVD_12045.
4. Enzyme N6-(dihydrolipoyl)lysine <=> Enzyme N6-(lipoyl)lysine. Enzyme N6-(dihydrolipoyl)lysine + NAD+ <=> Enzyme N6-(lipoyl)lysine + NADH + H+ (R07618, EC 1.8.1.4). Catalysed by dihydrolipoyl dehydrogenase: TVD_10160, TVD_12040.

## CAM (Crassulacean acid metabolism), dark (module M00168, complete in this genome)
1. Phosphoenolpyruvate + CO2 => Oxaloacetate. Orthophosphate + Oxaloacetate <=> H2O + Phosphoenolpyruvate + CO2 (R00345, EC 4.1.1.31). Catalysed by phosphoenolpyruvate carboxylase: TVD_03000.
2. Oxaloacetate <=> (S)-Malate. (S)-Malate + NAD+ <=> Oxaloacetate + NADH + H+ (R00342, EC 1.1.1.37). Catalysed by malate dehydrogenase: TVD_12750.

## Further reactions
- (S)-Malate <=> Pyruvate + CO2. (S)-Malate + NADP+ <=> Pyruvate + CO2 + NADPH + H+ (R00216, EC 1.1.1.40). Catalysed by malate dehydrogenase (oxaloacetate-decarboxylating)(NADP+): TVD_12755.
- Pyruvate <=> Phosphoenolpyruvate. ATP + Pyruvate + H2O <=> AMP + Phosphoenolpyruvate + Orthophosphate (R00199, EC 2.7.9.2). Catalysed by pyruvate, water dikinase: TVD_00800.
- Phosphoenolpyruvate => Pyruvate. ATP + Pyruvate <=> ADP + Phosphoenolpyruvate (R00200, EC 2.7.1.40). Catalysed by pyruvate kinase: TVD_03915, TVD_12570.
- Acetyl phosphate => Acetate. Acetyl phosphate + H2O <=> Acetate + Orthophosphate (R00317, EC 3.6.1.7). Catalysed by acylphosphatase: TVD_10105.
- Acetate <=> Acetyl adenylate. ATP + Acetate <=> Diphosphate + Acetyl adenylate (R00316, EC 6.2.1.1). Catalysed by acetyl-CoA synthetase: TVD_03980.
- Acetyl adenylate <=> Acetyl-CoA. Acetyl adenylate + CoA <=> AMP + Acetyl-CoA (R00236, EC 6.2.1.1). Catalysed by acetyl-CoA synthetase: TVD_03980.
- Pyruvate => Oxaloacetate. ATP + Pyruvate + HCO3- <=> ADP + Orthophosphate + Oxaloacetate (R00344, EC 6.4.1.1). Catalysed by pyruvate carboxylase subunit A: TVD_08555; pyruvate carboxylase subunit B: TVD_08560.
- Acetyl-CoA => Malonyl-CoA. ATP + Acetyl-CoA + HCO3- <=> ADP + Orthophosphate + Malonyl-CoA (R00742, EC 6.4.1.2). Catalysed by acetyl-CoA carboxylase, biotin carboxylase subunit: TVD_01220; acetyl-CoA carboxylase carboxyl transferase subunit alpha: TVD_07195; acetyl-CoA carboxylase carboxyl transferase subunit beta: TVD_05525; acetyl-CoA carboxylase biotin carboxyl carrier protein: TVD_01225.
- Acetyl-CoA => alpha-Isopropylmalate. alpha-Isopropylmalate + CoA <=> Acetyl-CoA + 3-Methyl-2-oxobutanoic acid + H2O (R01213, EC 2.3.3.13). Catalysed by 2-isopropylmalate synthase: TVD_08590.
- (R)-Lactate <=> Pyruvate. (R)-Lactate + NAD+ <=> Pyruvate + NADH + H+ (R00704, EC 1.1.1.28). Catalysed by D-lactate dehydrogenase: TVD_13235.
- Phosphoenolpyruvate => Pyruvate. Nucleoside triphosphate + Pyruvate <=> NDP + Phosphoenolpyruvate (R02320, EC 2.7.1.40). Catalysed by pyruvate kinase: TVD_03915, TVD_12570.
- (S)-Malate <=> Fumarate. (S)-Malate <=> Fumarate + H2O (R01082, EC 4.2.1.2). Catalysed by fumarate hydratase, class II: aspA (TVD_06795).
- (R)-S-Lactoylglutathione => (R)-Lactate. (R)-S-Lactoylglutathione + H2O <=> Glutathione + (R)-Lactate (R01736, EC 3.1.2.6). Catalysed by hydroxyacylglutathione hydrolase: TVD_07585, TVD_11180.
- (R)-S-Lactoylglutathione <=> Methylglyoxal. (R)-S-Lactoylglutathione <=> Glutathione + Methylglyoxal (R02530, EC 4.4.1.5). Catalysed by lactoylglutathione lyase: TVD_09170.

## Compounds on the reference map, across all species
Pyruvate; Acetyl-CoA; Acetate; Oxaloacetate; Succinate; Formate; Thiamin diphosphate; Phosphoenolpyruvate; Malonyl-CoA; Acetaldehyde; Fumarate; (S)-Malate; (S)-Lactate; Acetyl phosphate; (R)-Lactate; Acetoacetyl-CoA; (S)-Lactaldehyde; Ethanol; Methylglyoxal; (R)-Lactaldehyde; (R)-2-Hydroxybutane-1,2,4-tricarboxylate; (R)-2-Ethylmalate; alpha-Isopropylmalate; Acetylenedicarboxylate; (R)-S-Lactoylglutathione; 2-Hydroxyethylenedicarboxylate; 2-(alpha-Hydroxyethyl)thiamine diphosphate; Acetyl adenylate; 2-Propylmalate; Enzyme N6-(lipoyl)lysine; Enzyme N6-(dihydrolipoyl)lysine; [Dihydrolipoyllysine-residue acetyltransferase] S-acetyldihydrolipoyllysine

## Modules complete in this genome
- CAM (Crassulacean acid metabolism), dark (M00168)
- Pyruvate oxidation, pyruvate => acetyl-CoA (M00307)

## Related pathways
- Glycolysis / Gluconeogenesis; Citrate cycle (TCA cycle); Fatty acid biosynthesis; Alanine, aspartate and glutamate metabolism; Glycine, serine and threonine metabolism; Valine, leucine and isoleucine biosynthesis; Lysine biosynthesis; Glyoxylate and dicarboxylate metabolism; Propanoate metabolism; Butanoate metabolism; Nicotinate and nicotinamide metabolism
